# developmental and epileptic encephalopathy 5

Organism: Mus musculus
Source: Rat Genome Database disease ontology annotations
Evidence codes: ISO sequence orthology

A developmental and epileptic encephalopathy characterized by global developmental delay and onset in the first months of life of tonic seizures or infantile spasms that has material basis in heterozygous mutation in the SPTAN1 gene on chromosome 9q34.

Genes annotated directly (2):
- Sptan1 (spectrin alpha, non-erythrocytic 1): ISO from OMIM; ISO from ClinVar PMID:17576681
- Bax (BCL2-associated X protein): ISO from ClinVar PMID:25741868

Identifier: DOID:0080438
Synonyms: DEE5; early infantile epileptic encephalopathy 5; EIEE5
Parent terms: is a early infantile epileptic encephalopathy; is a autosomal dominant disease; is a developmental and epileptic encephalopathy
